Organism: Alteraurantiacibacter buctensis. Proteins placed by automatic annotation (unreviewed entries).

Sub-pathway: GDP-L-fucose from GDP-alpha-D-mannose
Step 2 of 2: GDP-L-fucose synthase (EC 1.1.1.271). Genes: fcl (GRI99_01820, A0A844YS28)
  GDP-beta-L-fucose + NADP(+) = GDP-4-dehydro-alpha-D-rhamnose + NADPH + H(+) [RHEA:18885]

Pathway: GDP-L-fucose biosynthesis via de novo pathway (nucleotide-sugar biosynthesis) in Alteraurantiacibacter buctensis.
